Organism: Mycobacterium europaeum. Proteins placed by automatic annotation (unreviewed entries).

Sub-pathway: 1,4-dihydroxy-2-naphthoate from chorismate
Step 2 of 7: 2-succinyl-5-enolpyruvyl-6-hydroxy-3-cyclohexene-1-carboxylic-acid synthase (EC 2.2.1.9). Genes: menD (BN000_02166, A0A0U1D8W7)
  isochorismate + 2-oxoglutarate + H(+) = 5-enolpyruvoyl-6-hydroxy-2-succinyl-cyclohex-3-ene-1-carboxylate + CO2 [RHEA:25593]
Step 4 of 7: o-succinylbenzoate synthase (EC 4.2.1.113). Genes: menC (BN000_02164, A0A0U1D8X1)
  (1R,6R)-6-hydroxy-2-succinyl-cyclohexa-2,4-diene-1-carboxylate = 2-succinylbenzoate + H2O [RHEA:10196]
Step 6 of 7: 1,4-dihydroxy-2-naphthoyl-CoA synthase (EC 4.1.3.36). Genes: menB_1 (BN000_02158, A0A0U1D8W9), menB_2 (BN000_04252, A0A0U1DMP6)
  2-succinylbenzoyl-CoA + H(+) = 1,4-dihydroxy-2-naphthoyl-CoA + H2O [RHEA:26562]

Pathway: 1,4-dihydroxy-2-naphthoate biosynthesis (quinol/quinone metabolism) in Mycobacterium europaeum.
